Lysine biosynthesis in Shewanella hanedai
Subsystem of Shewanella_hanedai_NWS_MAG_00004_testmultiplegenomes (TheMEMOLab/SalmonMicrobialGenomeAtlas_SMGA), a genome-scale metabolic model of Shewanella hanedai. It holds 8 reactions and 5 genes.
The model file names no subsystems; reactions are grouped by the subsystem or pathway that their identifiers have in BiGG, VMH, KEGG or MetaCyc, so a group may be only a fragment of its pathway.

reaction | equation | compartment | EC | gene rule | PMID
LL 2 6 Diaminoheptanedioate 2 epimerase | LL-2,6-Diaminoheptanedioate <=> 26dap_M | cytosol | 5.1.1.7 | Shewanella_hanedai_NWS_MAG_00004__testmultiplegenomes.RAST.CDS.1038 | -
meso 2 6 diaminoheptanedioate carboxy lyase L lysine forming | H+ + 26dap_M => CO2 + L-Lysine | cytosol | 4.1.1.20 | Shewanella_hanedai_NWS_MAG_00004__testmultiplegenomes.RAST.CDS.1037 | -
UDP N acetylmuramoyl L alanyl D glutamate L meso 2 6 diaminoheptanedioate gamma ligase ADP forming | ATP + 26dap_M + UDP-N-acetylmuramoyl-L-alanyl-D-glutamate => H+ + ADP + Phosphate + UDP-N-acetylmuramoyl-L-alanyl-D-gamma-glutamyl-meso-2,6-diaminopimelate | cytosol | 6.3.2.13 | Shewanella_hanedai_NWS_MAG_00004__testmultiplegenomes.RAST.CDS.1480 | -
UDP N acetylmuramoyl L alanyl D glutamyl meso 2 6 diaminoheptanedioate D alanyl D alanine ligaseADP forming | ATP + D-Alanyl-D-alanine + UDP-N-acetylmuramoyl-L-alanyl-D-gamma-glutamyl-meso-2,6-diaminopimelate => H+ + ADP + Phosphate + UDP-N-acetylmuramoyl-L-alanyl-D-glutamyl-meso-2,6-diaminopimeloyl-D-alanyl-D-alanine | cytosol | 6.3.2.10, 6.3.2.15 | Shewanella_hanedai_NWS_MAG_00004__testmultiplegenomes.RAST.CDS.1479 | -
R04336 | l2a6o => H2O + H+ + 2,3,4,5-Tetrahydrodipicolinate | cytosol | 3.5.99.- | unknown gene | -
2 3 4 5 Tetrahydrodipicolinate NADP plus oxidoreductase | NADP+ + 2,3,4,5-Tetrahydrodipicolinate <=> H+ + NADPH + 2,3-Dihydrodipicolinate | cytosol | 1.3.1.26 | Shewanella_hanedai_NWS_MAG_00004__testmultiplegenomes.RAST.CDS.779 | -
2 3 4 5 tetrahydrodipicolinate NAD plus 4 oxidoreductase | H2O + NAD+ + 2,3,4,5-Tetrahydrodipicolinate <=> H+ + NADH + 2,3-Dihydrodipicolinate | cytosol | 1.17.1.8 | Shewanella_hanedai_NWS_MAG_00004__testmultiplegenomes.RAST.CDS.779 | -
2 3 4 5 tetrahydrodipicolinate NADP plus 4 oxidoreductase | H2O + NADP+ + 2,3,4,5-Tetrahydrodipicolinate <=> H+ + NADPH + 2,3-Dihydrodipicolinate | cytosol | - | Shewanella_hanedai_NWS_MAG_00004__testmultiplegenomes.RAST.CDS.779 | -

Genes: Shewanella_hanedai_NWS_MAG_00004__testmultiplegenomes.RAST.CDS.1037, Shewanella_hanedai_NWS_MAG_00004__testmultiplegenomes.RAST.CDS.1038, Shewanella_hanedai_NWS_MAG_00004__testmultiplegenomes.RAST.CDS.1480, Shewanella_hanedai_NWS_MAG_00004__testmultiplegenomes.RAST.CDS.779, Shewanella_hanedai_NWS_MAG_00004__testmultiplegenomes.RAST.CDS.1479